# Glycolysis / Gluconeogenesis - Anneissia japonica (feather star)
KEGG pathway ajc00010
Organism: Anneissia japonica (feather star) (Eukaryotes > Animals > other Deuterostomes > Echinoderms)
Genes are placed on KEGG's reference pathway by orthology. The organism may not use every step.
Class: Metabolism > Carbohydrate metabolism

Glycolysis is the process of converting glucose into pyruvate and generating small amounts of ATP (energy) and NADH (reducing power). It is a central pathway that produces important precursor metabolites: six-carbon compounds of glucose-6P and fructose-6P and three-carbon compounds of glycerone-P, glyceraldehyde-3P, glycerate-3P, phosphoenolpyruvate, and pyruvate. Acetyl-CoA, another important precursor metabolite, is produced by oxidative decarboxylation of pyruvate. When the enzyme genes of this pathway are examined in completely sequenced genomes, the reaction steps of three-carbon compounds from glycerone-P to pyruvate form a conserved core module, which is found in almost all organisms and which sometimes contains operon structures in bacterial genomes. Gluconeogenesis is a synthesis pathway of glucose from noncarbohydrate precursors. It is essentially a reversal of glycolysis with minor variations of alternative paths.

Glycolysis (Embden-Meyerhof pathway), glucose => pyruvate (module M00001, complete in this genome):
1) alpha-D-Glucose => alpha-D-Glucose 6-phosphate. ATP + alpha-D-Glucose <=> ADP + alpha-D-Glucose 6-phosphate (R01786, EC 2.7.1.1). Catalysed by hexokinase: 117102288. Alternatively: alpha-D-Glucose + ADP <=> alpha-D-Glucose 6-phosphate + AMP (R09085, EC 2.7.1.147). Catalysed by ADP-dependent glucokinase: 117115562, 117107426.
2) alpha-D-Glucose 6-phosphate <=> D-Fructose 6-phosphate (R13199, EC 5.3.1.9). Catalysed by glucose-6-phosphate isomerase: 117118189.
3) D-Fructose 6-phosphate => D-Fructose 1,6-bisphosphate. ATP + D-Fructose 6-phosphate <=> ADP + D-Fructose 1,6-bisphosphate (R00756, EC 2.7.1.11). Catalysed by 6-phosphofructokinase 1: 117109850.
4) D-Fructose 1,6-bisphosphate <=> Glycerone phosphate + D-Glyceraldehyde 3-phosphate (R01068, EC 4.1.2.13). Catalysed by fructose-bisphosphate aldolase, class I: 117106636.
5) Glycerone phosphate <=> D-Glyceraldehyde 3-phosphate. D-Glyceraldehyde 3-phosphate <=> Glycerone phosphate (R01015, EC 5.3.1.1). Catalysed by triosephosphate isomerase (TIM): 117101803.
6) D-Glyceraldehyde 3-phosphate <=> 3-Phospho-D-glyceroyl phosphate. D-Glyceraldehyde 3-phosphate + Orthophosphate + NAD+ <=> 3-Phospho-D-glyceroyl phosphate + NADH + H+ (R01061, EC 1.2.1.12). Catalysed by glyceraldehyde 3-phosphate dehydrogenase (phosphorylating): 117106619.
7) 3-Phospho-D-glyceroyl phosphate <=> 3-Phospho-D-glycerate. ATP + 3-Phospho-D-glycerate <=> ADP + 3-Phospho-D-glyceroyl phosphate (R01512, EC 2.7.2.3). Catalysed by phosphoglycerate kinase: 117100873.
8) 3-Phospho-D-glycerate <=> 2-Phospho-D-glycerate. 2-Phospho-D-glycerate <=> 3-Phospho-D-glycerate (R01518, EC 5.4.2.12). Catalysed by 2,3-bisphosphoglycerate-independent phosphoglycerate mutase: 117121340.
9) 2-Phospho-D-glycerate <=> Phosphoenolpyruvate. 2-Phospho-D-glycerate <=> Phosphoenolpyruvate + H2O (R00658, EC 4.2.1.11). Catalysed by enolase 1/2/3: 117101820; enolase 4: 117122367.
10) Phosphoenolpyruvate => Pyruvate. ATP + Pyruvate <=> ADP + Phosphoenolpyruvate (R00200, EC 2.7.1.40). Catalysed by pyruvate kinase: 117104045, 117122656.

Gluconeogenesis, oxaloacetate => fructose-6P (module M00003, complete in this genome):
1) Oxaloacetate => Phosphoenolpyruvate. GTP + Oxaloacetate <=> GDP + Phosphoenolpyruvate + CO2 (R00431, EC 4.1.1.32). Catalysed by phosphoenolpyruvate carboxykinase (GTP): 117124043. Alternatively: ITP + Oxaloacetate <=> IDP + Phosphoenolpyruvate + CO2 (R00726, EC 4.1.1.32). Catalysed by phosphoenolpyruvate carboxykinase (GTP): 117124043.
2) Phosphoenolpyruvate <=> 2-Phospho-D-glycerate. Reaction R00658 (117101820, 117122367), as in step 9 of module M00001.
3) 2-Phospho-D-glycerate <=> 3-Phospho-D-glycerate. Reaction R01518 (117121340), as in step 8 of module M00001.
4) 3-Phospho-D-glycerate <=> 3-Phospho-D-glyceroyl phosphate. Reaction R01512 (117100873), as in step 7 of module M00001.
5) 3-Phospho-D-glyceroyl phosphate <=> D-Glyceraldehyde 3-phosphate. Reaction R01061 (117106619), as in step 6 of module M00001.
6) D-Glyceraldehyde 3-phosphate <=> Glycerone phosphate. Reaction R01015 (117101803), as in step 5 of module M00001.
7) Glycerone phosphate + D-Glyceraldehyde 3-phosphate <=> D-Fructose 1,6-bisphosphate. Reaction R01068 (117106636), as in step 4 of module M00001.
8) D-Fructose 1,6-bisphosphate => D-Fructose 6-phosphate. D-Fructose 1,6-bisphosphate + H2O <=> D-Fructose 6-phosphate + Orthophosphate (R00762, EC 3.1.3.11). Catalysed by fructose-1,6-bisphosphatase I: 117111844, 117110256.

Pyruvate oxidation, pyruvate => acetyl-CoA (module M00307, complete in this genome):
1) Pyruvate + Thiamin diphosphate => 2-(alpha-Hydroxyethyl)thiamine diphosphate. Pyruvate + Thiamin diphosphate <=> 2-(alpha-Hydroxyethyl)thiamine diphosphate + CO2 (R00014, EC 1.2.4.1). Catalysed by pyruvate dehydrogenase E1 component subunit alpha: 117118704; pyruvate dehydrogenase E1 component subunit beta: 117101405, 117124632.
2) 2-(alpha-Hydroxyethyl)thiamine diphosphate + Enzyme N6-(lipoyl)lysine <=> [Dihydrolipoyllysine-residue acetyltransferase] S-acetyldihydrolipoyllysine + Thiamin diphosphate (R03270, EC 1.2.4.1). Catalysed by pyruvate dehydrogenase E1 component subunit alpha: 117118704; pyruvate dehydrogenase E1 component subunit beta: 117101405, 117124632.
3) [Dihydrolipoyllysine-residue acetyltransferase] S-acetyldihydrolipoyllysine <=> Acetyl-CoA + Enzyme N6-(dihydrolipoyl)lysine. Acetyl-CoA + Enzyme N6-(dihydrolipoyl)lysine <=> CoA + [Dihydrolipoyllysine-residue acetyltransferase] S-acetyldihydrolipoyllysine (R02569, EC 2.3.1.12). Catalysed by pyruvate dehydrogenase E2 component (dihydrolipoyllysine-residue acetyltransferase): 117103356.
- Alternative to steps 1-3: Pyruvate => Acetyl-CoA. Pyruvate + CoA + NAD+ <=> Acetyl-CoA + CO2 + NADH + H+ (R00209, EC 1.2.1.104). Catalysed by pyruvate dehydrogenase E1 component subunit alpha: 117118704; pyruvate dehydrogenase E1 component subunit beta: 117101405, 117124632; dihydrolipoyl dehydrogenase: 117108581; pyruvate dehydrogenase E2 component (dihydrolipoyllysine-residue acetyltransferase): 117103356.
4) Enzyme N6-(dihydrolipoyl)lysine <=> Enzyme N6-(lipoyl)lysine. Enzyme N6-(dihydrolipoyl)lysine + NAD+ <=> Enzyme N6-(lipoyl)lysine + NADH + H+ (R07618, EC 1.8.1.4). Catalysed by dihydrolipoyl dehydrogenase: 117108581.

Further reactions:
- alpha-D-Glucose <=> beta-D-Glucose (R01602, EC 5.1.3.3). Catalysed by aldose 1-epimerase: 117105453.
- beta-D-Glucose => beta-D-Glucose 6-phosphate. ATP + beta-D-Glucose <=> ADP + beta-D-Glucose 6-phosphate (R01600, EC 2.7.1.1). Catalysed by hexokinase: 117102288.
- beta-D-Glucose <=> beta-D-Glucose 6-phosphate. beta-D-Glucose + ADP <=> beta-D-Glucose 6-phosphate + AMP (R09086, EC 2.7.1.147). Catalysed by ADP-dependent glucokinase: 117115562, 117107426.
- alpha-D-Glucose 6-phosphate <=> beta-D-Glucose 6-phosphate (R02739, EC 5.1.3.15, 5.3.1.9). Catalysed by glucose-6-phosphate 1-epimerase: 117109257; glucose-6-phosphate isomerase: 117118189.
- alpha-D-Glucose 6-phosphate <=> beta-D-Fructose 6-phosphate (R02740, EC 5.3.1.9). Catalysed by glucose-6-phosphate isomerase: 117118189.
- Acetate => Acetyl-CoA. ATP + Acetate + CoA <=> AMP + Diphosphate + Acetyl-CoA (R00235, EC 6.2.1.1). Catalysed by acetyl-CoA synthetase: 117111661, 117124325.
- Acetaldehyde <=> Acetate. Acetaldehyde + NAD+ + H2O <=> Acetate + NADH + H+ (R00710, EC 1.2.1.3). Catalysed by aldehyde dehydrogenase (NAD+): 117114865, 117104482, 117104499, 117104995, 117105234; aldehyde dehydrogenase family 9 member A1: 117106271; aldehyde dehydrogenase family 7 member A1: 117115302.
- (S)-Lactate <=> Pyruvate. (S)-Lactate + NAD+ <=> Pyruvate + NADH + H+ (R00703, EC 1.1.1.27). Catalysed by L-lactate dehydrogenase: 117105421.
- Ethanol <=> Acetaldehyde. Ethanol + NADP+ <=> Acetaldehyde + NADPH + H+ (R00746, EC 1.1.1.2). Catalysed by alcohol dehydrogenase (NADP+): 117123983.
- Ethanol <=> Acetaldehyde. Ethanol + NAD+ <=> Acetaldehyde + NADH + H+ (R00754, EC 1.1.1.1). Catalysed by S-(hydroxymethyl)glutathione dehydrogenase / alcohol dehydrogenase: 117109933.
- D-Glucose 1-phosphate <=> alpha-D-Glucose 6-phosphate (R00959, EC 5.4.2.2). Catalysed by phosphoglucomutase: 117123942; phosphoglucomutase / phosphopentomutase: 117118043.

Other genes on the map:
- 117122422: pyruvate dehydrogenase protein X component, mitochondrial-like [K13997]

Modules complete in this genome:
- Glycolysis, core module involving three-carbon compounds (M00002)
- Gluconeogenesis, oxaloacetate => fructose-6P (M00003)
- Glycolysis (Embden-Meyerhof pathway), glucose => pyruvate (M00001)
- Pyruvate oxidation, pyruvate => acetyl-CoA (M00307)
